651561.15 (emmamglass/ProbioticsAndWomensHealth): Benzoate degradation
Organism: Chryseobacterium arthrosphaerae
8 reactions and 19 genes.
The model file names no subsystems; reactions are grouped by the subsystem or pathway that their identifiers have in BiGG, VMH, KEGG or MetaCyc, so a group may be only a fragment of its pathway.
Gene identifiers with a prefix, such as paej:H70737_19345, appear to be sequence matches in KEGG and can belong to other species.

1. 2-Hydroxy-4-oxobutane-1,2,4-tricarboxylate 2,3-hydro-lyase (rxn03089_c), EC 4.2.1.83
   4-Carboxy-4-hydroxy-2-oxoadipate <=> 4-Oxalomesaconate + H2O  (cytosol)
   Genes: paej:H70737_19345

2. (S)-3-Hydroxybutanoyl-CoA:NADP+ oxidoreductase (rxn34632_c), EC 1.1.1.157
   NADPH + H+ + Acetoacetyl-CoA <=> (S)-3-Hydroxybutyryl-CoA + NADP  (cytosol)
   Genes: carh:EGY05_00520 or carh:EGY05_12250 or mos:AXE82_04700

3. Catechol:oxygen 2,3-oxidoreductase(decyclizing) (rxn00587_c), EC 1.13.11.2
   Catechol + O2 => 2-Hydroxymuconic semialdehyde + H+  (cytosol)
   Genes: bwd:CT694_18785 or sdj:NCTC13534_00262

4. 2,3-dihydroxybenzenesulfonate 2,3-dioxygenase (rxn07602_c), EC 1.13.11.2
   3-Sulfocatechol + H2O + O2 => Sulfite + 2-Hydroxymuconate + 2 H+  (cytosol)
   Genes: bwd:CT694_18785 or sdj:NCTC13534_00262

5. 3-hydroxypimeloyl-CoA:NAD+ oxidoreductase (rxn03617_c), EC 1.1.1.259
   3-Hydroxypimelyl-CoA + NAD <=> 3-Ketopimelyl-CoA + NADH + H+  (cytosol)
   Genes: ngv:CDO52_07320 or carh:EGY05_07820

6. dicarboxylate 3oxoacyl-coa thiolase (c7:0) (rxn03866_c), EC 2.3.1.-
   3-Ketopimelyl-CoA + CoA <=> Glutaryl-CoA + Acetyl-CoA  (cytosol)
   Genes: carh:EGY05_00540 or carh:EGY05_07810

7. 4-Carboxymuconolactone carboxy-lyase (rxn02483_c), EC 4.1.1.44
   4-Carboxymuconolactone + H+ => CO2 + 3-oxoadipate-enol-lactone  (cytosol)
   Genes: frt:F7308_0288

8. 4-Carboxymethylbut-3-en-4-olide enol-lactonohydrolase (rxn02144_c), EC 3.1.1.24
   3-oxoadipate-enol-lactone + H2O <=> 3-Oxoadipate + H+  (cytosol)
   Genes: mbah:HYN46_01870 or bpf:BpOF4_16470 or mamo:A6B35_32460 or mtai:Mtai_v1c22960 or gah:GAH_00654 or mcub:MCBB_2147 or pci:PCH70_39020 or mfi:DSM1535_1881

Genes: mbah:HYN46_01870, bpf:BpOF4_16470, mamo:A6B35_32460, mtai:Mtai_v1c22960, gah:GAH_00654, mcub:MCBB_2147, pci:PCH70_39020, mfi:DSM1535_1881, paej:H70737_19345, carh:EGY05_00540, carh:EGY05_07810, carh:EGY05_00520, carh:EGY05_12250, mos:AXE82_04700, bwd:CT694_18785, sdj:NCTC13534_00262, ngv:CDO52_07320, carh:EGY05_07820, frt:F7308_0288